Organism: Salinirubellus salinus ZS-35-S2, genome GCF_025231485.1 (Euryarchaeota); 10 of 14 orthologous groups of one pathway present.

- ArlA, Archaellin (archaeal flagellin) ArlA/FlaB (COG1681): N0B31_RS12550 (WP_260591974.1, 207 aa)
- ArlJ, Archaellum membrane component ArlJ/FlaJ (COG1955): N0B31_RS02580 (WP_260594228.1, 674 aa), N0B31_RS08895 (WP_260643510.1, 699 aa), N0B31_RS09260 (WP_260643579.1, 775 aa), N0B31_RS09275 (WP_260643582.1, 680 aa), N0B31_RS12585 (WP_260591981.1, 586 aa), N0B31_RS20100 (WP_260593428.1, 637 aa)
- ArlH, Archaellum ATP-binding component ArlH/FlaH (COG2874): N0B31_RS12575 (WP_260591979.1, 248 aa)
- ArlD, Archaellum component ArlD/ArlE/FlaD/FlaE (COG3351): N0B31_RS12560 (WP_260591976.1, 459 aa), N0B31_RS12620 (WP_260591987.1, 173 aa), N0B31_RS12625 (WP_260591988.1, 219 aa)
- ArlF, Archaellum component ArlF, ArlF/FlaF/FlaG flagellin family (COG3353): N0B31_RS12565 (WP_260591977.1, 154 aa)
- ArlG, Archaellum component ArlG, ArlG/FlaF/FlaG flagellin family (COG3354): N0B31_RS12570 (WP_260591978.1, 149 aa)
- AbfR1, Transcriptional regulator of archaellar biosynthesis/biofilm formation AfbR (COG3355): N0B31_RS05960 (WP_260594940.1, 175 aa), N0B31_RS07940 (WP_260595333.1, 151 aa), N0B31_RS15380 (WP_260592510.1, 139 aa), N0B31_RS18405 (WP_260593072.1, 127 aa), N0B31_RS19210 (WP_260593225.1, 114 aa), N0B31_RS20870 (WP_260593582.1, 136 aa), N0B31_RS21130 (WP_260593634.1, 132 aa)
- ArnR, Transcriptional regulator of archaellar expression ArnR (COG4742): N0B31_RS00340 (WP_260593736.1, 266 aa), N0B31_RS00355 (WP_260593737.1, 262 aa), N0B31_RS01470 (WP_260594012.1, 135 aa), N0B31_RS05380 (WP_260594828.1, 261 aa), N0B31_RS11440 (WP_260591760.1, 267 aa), N0B31_RS12735 (WP_260592009.1, 249 aa), N0B31_RS13220 (WP_260592099.1, 265 aa), N0B31_RS15000 (WP_260592436.1, 269 aa), N0B31_RS15530 (WP_260592538.1, 274 aa), N0B31_RS16450 (WP_260592709.1, 265 aa), N0B31_RS17500 (WP_260592904.1, 297 aa), N0B31_RS18010 (WP_260592999.1, 259 aa), N0B31_RS19460 (WP_260593285.1, 270 aa), N0B31_RS19600 (WP_260593327.1, 274 aa), N0B31_RS20115 (WP_260593431.1, 264 aa), N0B31_RS21485 (WP_260593701.1, 262 aa), N0B31_RS22140 (WP_260644060.1, 1173 aa)
- CheF, Archaeal chemotaxis protein CheF (COG2469): N0B31_RS12590 (WP_260591982.1, 301 aa), N0B31_RS12595 (WP_260591983.1, 288 aa)
- TbsP, Regulator of haloarchaeal motility, adhesion and cell morphology (COG6084): N0B31_RS07490 (WP_260595246.1, 271 aa)
Not found in this genome: ArlC (COG3352), ArlK (COG6082), ArlX (COG6090), EarA (COG3373)

Pathway or system: Archaella.
